A KEGG organism pathway
Organism: Carya illinoinensis (pecan) (Eukaryotes > Plants > Eudicots > Walnut family)
Projected from a reference pathway through KEGG orthologs, so not all of it need apply to this organism.

Reactions
- GM1 => GM2. GM1 + H2O <=> GM2 + D-Galactose (R06010, EC 3.2.1.23). Catalysed by beta-galactosidase: 122281333.
- GM2 => GM3. GM2 + H2O <=> GM3 + N-Acetyl-D-galactosamine (R06004, EC 3.2.1.52). Catalysed by hexosaminidase: 122294981, 122301370, 122308476.

Name of this pathway: Glycosphingolipid biosynthesis - ganglio series - Carya illinoinensis (pecan)
KEGG pathway cill00604
Class: Metabolism > Glycan biosynthesis and metabolism
